L-lysine biosynthesis via AAA pathway in Fusarium circinatum

Class: Amino-acid biosynthesis. Proteins placed by automatic annotation (unreviewed entries).

Sub-pathway: L-alpha-aminoadipate from 2-oxoglutarate
Step 3 of 5: homoaconitate hydratase (EC 4.2.1.36). Genes: FCIRC_9998 (A0A8H5WR07)
  (2R,3S)-homoisocitrate = cis-homoaconitate + H2O [RHEA:15485]

Sub-pathway: L-lysine from L-alpha-aminoadipate (fungal route)
Step 1 of 3: L-aminoadipate-semialdehyde dehydrogenase (EC 1.2.1.31); L-2-aminoadipate reductase (EC 1.2.1.95). Genes: FCIRC_6636 (A0A8H5X1B6)
  (S)-2-amino-6-oxohexanoate + NAD(+) + H2O = L-2-aminoadipate + NADH + 2 H(+) [RHEA:12308]
  (S)-2-amino-6-oxohexanoate + NADP(+) + H2O = L-2-aminoadipate + NADPH + 2 H(+) [RHEA:12304]
  (S)-2-amino-6-oxohexanoate + AMP + diphosphate + NADP(+) = L-2-aminoadipate + NADPH + ATP + H(+) [RHEA:46936]
Step 3 of 3: saccharopine dehydrogenase (NAD(+), L-lysine-forming) (EC 1.5.1.7). Genes: FCIRC_13306 (A0A8H5SP72), FCIRC_5436 (A0A8H5X448)
  L-saccharopine + NAD(+) + H2O = L-lysine + 2-oxoglutarate + NADH + H(+) [RHEA:12440]
